MapMan bin: Cellular respiration > oxidative phosphorylation > NADH dehydrogenase complex > non-core modules > component P1
Species: Petunia axillaris
Database: MapMan bin assignment (PLAZA 5.0)
Identifier: 2.4.1.4.8
Parent bin: Cellular respiration > oxidative phosphorylation > NADH dehydrogenase complex > non-core modules

Genes assigned to this bin (1):
- Peaxi162Scf00038g00014
